# Bacterial chemotaxis - Candidatus Arthromitus sp. SFB-rat-Yit
KEGG pathway asb02030
Organism: Candidatus Arthromitus sp. SFB-rat-Yit (Prokaryotes > Bacteria > Clostridia > Neoarthromitus)
Projected from a reference pathway through KEGG orthologs, so not all of it need apply to this organism.
Class: Cellular Processes > Cell motility

Interactions and regulation (reference wiring, genes placed by orthology):
- cheA activates cheY and cheB by phosphorylation.
- cheB activates and inhibits mcp/RATSFB_0355 [mcp]/RATSFB_1014 [mcp] by demethylation.
- mcp/RATSFB_0355 [mcp]/RATSFB_1014 [mcp] activates the complex of CheW/cheW + cheA.
- cheY acts indirectly on the complex of RATSFB_0475 [fliN] + fliM + fliG.
- cheY dissociates from cheC.
- cheC binds cheD.
- cheD activates mcp/RATSFB_0355 [mcp]/RATSFB_1014 [mcp].
- The complex of RATSFB_0475 [fliN] + fliM + fliG acts indirectly on the complex of motA + RATSFB_0957 [motB].
- cheR activates and inhibits mcp/RATSFB_0355 [mcp]/RATSFB_1014 [mcp] by methylation.
- RATSFB_0475 [fliN] inhibits cheY by dephosphorylation.
- D-Ribose activates RATSFB_1264 [rbsB].

Genes:
- RATSFB_0355: methyl-accepting chemotaxis sensory transducer [K03406]
- mcp (RATSFB_0880): putative methyl-accepting chemotaxis sensory transducer [K03406]
- RATSFB_1014: putative Methyl-accepting chemotaxis protein [K03406]
- mcp (RATSFB_1015): putative methyl-accepting chemotaxis sensory transducer [K03406]
- RATSFB_1264: ribose ABC transporter, ribose-binding protein [K10439]
- cheA (RATSFB_0470): chemotaxis protein CheA [K03407; EC 2.7.13.3]
- CheW (RATSFB_0473): chemotaxis signal transduction protein CheW [K03408]
- cheW (RATSFB_0466): chemotaxis protein CheW [K03408]
- cheY (RATSFB_0472): chemotaxis protein cheY [K03413]
- cheC (RATSFB_0471): chemotaxis protein CheC [K03410]
- cheB (RATSFB_0468): response regulator receiver modulated CheB methylesterase [K03412; EC 3.1.1.61, 3.5.1.44]
- cheD (RATSFB_0467): CheD protein [K03411; EC 3.5.1.44]
- cheR (RATSFB_0469): CheR methyltransferase [K00575; EC 2.1.1.80]
- fliG (RATSFB_0815): flagellar motor switch protein FliG [K02410]
- fliM (RATSFB_0474): flagellar motor switch protein FliM [K02416]
- RATSFB_0475: flagellar motor switch protein [K02417]
- motA (RATSFB_0958): chemotaxis MotA protein [K02556]
- RATSFB_0957: OmpA/MotB protein [K02557]
